Pathway: Glycolysis / Gluconeogenesis - Paenibacillus albicereus
KEGG pathway palr00010
Organism: Paenibacillus albicereus (Prokaryotes > Bacteria > Bacilli > Paenibacillus)
Projected from a reference pathway through KEGG orthologs, so not all of it need apply to this organism.
Class: Metabolism > Carbohydrate metabolism

Glycolysis is the process of converting glucose into pyruvate and generating small amounts of ATP (energy) and NADH (reducing power). It is a central pathway that produces important precursor metabolites: six-carbon compounds of glucose-6P and fructose-6P and three-carbon compounds of glycerone-P, glyceraldehyde-3P, glycerate-3P, phosphoenolpyruvate, and pyruvate. Acetyl-CoA, another important precursor metabolite, is produced by oxidative decarboxylation of pyruvate. When the enzyme genes of this pathway are examined in completely sequenced genomes, the reaction steps of three-carbon compounds from glycerone-P to pyruvate form a conserved core module, which is found in almost all organisms and which sometimes contains operon structures in bacterial genomes. Gluconeogenesis is a synthesis pathway of glucose from noncarbohydrate precursors. It is essentially a reversal of glycolysis with minor variations of alternative paths.

Glycolysis (Embden-Meyerhof pathway), glucose => pyruvate (module M00001, complete in this genome)
(1) alpha-D-Glucose => alpha-D-Glucose 6-phosphate. ATP + alpha-D-Glucose <=> ADP + alpha-D-Glucose 6-phosphate (R01786, EC 2.7.1.2). Catalysed by glucokinase: HGI30_01425, HGI30_03940, HGI30_19575.
(2) alpha-D-Glucose 6-phosphate <=> D-Fructose 6-phosphate (R13199, EC 5.3.1.9). Catalysed by glucose-6-phosphate isomerase: HGI30_06770.
(3) D-Fructose 6-phosphate => D-Fructose 1,6-bisphosphate. ATP + D-Fructose 6-phosphate <=> ADP + D-Fructose 1,6-bisphosphate (R00756, EC 2.7.1.11). Catalysed by 6-phosphofructokinase 1: pfkA (HGI30_08475).
(4) D-Fructose 1,6-bisphosphate <=> Glycerone phosphate + D-Glyceraldehyde 3-phosphate (R01068, EC 4.1.2.13). Catalysed by fructose-bisphosphate aldolase, class I: HGI30_11285; fructose-bisphosphate aldolase, class II: HGI30_22780.
(5) Glycerone phosphate <=> D-Glyceraldehyde 3-phosphate. D-Glyceraldehyde 3-phosphate <=> Glycerone phosphate (R01015, EC 5.3.1.1). Catalysed by triosephosphate isomerase (TIM): HGI30_01480.
(6) D-Glyceraldehyde 3-phosphate <=> 3-Phospho-D-glyceroyl phosphate. D-Glyceraldehyde 3-phosphate + Orthophosphate + NAD+ <=> 3-Phospho-D-glyceroyl phosphate + NADH + H+ (R01061, EC 1.2.1.12). Catalysed by glyceraldehyde 3-phosphate dehydrogenase (phosphorylating): gap (HGI30_01470), HGI30_20725.
(7) 3-Phospho-D-glyceroyl phosphate <=> 3-Phospho-D-glycerate. ATP + 3-Phospho-D-glycerate <=> ADP + 3-Phospho-D-glyceroyl phosphate (R01512, EC 2.7.2.3). Catalysed by phosphoglycerate kinase: HGI30_01475.
(8) 3-Phospho-D-glycerate <=> 2-Phospho-D-glycerate. 2-Phospho-D-glycerate <=> 3-Phospho-D-glycerate (R01518, EC 5.4.2.11, 5.4.2.12). Catalysed by 2,3-bisphosphoglycerate-dependent phosphoglycerate mutase: HGI30_03885, gpmA (HGI30_04320), HGI30_04605; 2,3-bisphosphoglycerate-independent phosphoglycerate mutase: HGI30_01485.
(9) 2-Phospho-D-glycerate <=> Phosphoenolpyruvate. 2-Phospho-D-glycerate <=> Phosphoenolpyruvate + H2O (R00658, EC 4.2.1.11). Catalysed by enolase 1/2/3: eno (HGI30_01490).
(10) Phosphoenolpyruvate => Pyruvate. ATP + Pyruvate <=> ADP + Phosphoenolpyruvate (R00200, EC 2.7.1.40). Catalysed by pyruvate kinase: pyk (HGI30_08330), pyk (HGI30_16440).

Pyruvate oxidation, pyruvate => acetyl-CoA (module M00307, complete in this genome)
(1) Pyruvate + Thiamin diphosphate => 2-(alpha-Hydroxyethyl)thiamine diphosphate. Pyruvate + Thiamin diphosphate <=> 2-(alpha-Hydroxyethyl)thiamine diphosphate + CO2 (R00014, EC 1.2.4.1). Catalysed by pyruvate dehydrogenase E1 component subunit alpha: pdhA (HGI30_11085); pyruvate dehydrogenase E1 component subunit beta: HGI30_11090.
(2) 2-(alpha-Hydroxyethyl)thiamine diphosphate + Enzyme N6-(lipoyl)lysine <=> [Dihydrolipoyllysine-residue acetyltransferase] S-acetyldihydrolipoyllysine + Thiamin diphosphate (R03270, EC 1.2.4.1). Catalysed by pyruvate dehydrogenase E1 component subunit alpha: pdhA; pyruvate dehydrogenase E1 component subunit beta: HGI30_11090.
(3) [Dihydrolipoyllysine-residue acetyltransferase] S-acetyldihydrolipoyllysine <=> Acetyl-CoA + Enzyme N6-(dihydrolipoyl)lysine. Acetyl-CoA + Enzyme N6-(dihydrolipoyl)lysine <=> CoA + [Dihydrolipoyllysine-residue acetyltransferase] S-acetyldihydrolipoyllysine (R02569, EC 2.3.1.12). Catalysed by pyruvate dehydrogenase E2 component (dihydrolipoyllysine-residue acetyltransferase): HGI30_11095.
Alternative to steps 1-3: Pyruvate => Acetyl-CoA. Pyruvate + CoA + NAD+ <=> Acetyl-CoA + CO2 + NADH + H+ (R00209, EC 1.2.1.104). Catalysed by pyruvate dehydrogenase E1 component subunit alpha: pdhA; pyruvate dehydrogenase E1 component subunit beta: HGI30_11090; dihydrolipoyl dehydrogenase: lpdA (HGI30_09720), lpdA (HGI30_11100); pyruvate dehydrogenase E2 component (dihydrolipoyllysine-residue acetyltransferase): HGI30_11095. Alternatively: 2 Reduced ferredoxin + Acetyl-CoA + CO2 + 2 H+ <=> 2 Oxidized ferredoxin + Pyruvate + CoA (R01196, EC 1.2.7.11). Catalysed by 2-oxoglutarate/2-oxoacid ferredoxin oxidoreductase subunit alpha: HGI30_12025; 2-oxoglutarate/2-oxoacid ferredoxin oxidoreductase subunit beta: HGI30_12020.
(4) Enzyme N6-(dihydrolipoyl)lysine <=> Enzyme N6-(lipoyl)lysine. Enzyme N6-(dihydrolipoyl)lysine + NAD+ <=> Enzyme N6-(lipoyl)lysine + NADH + H+ (R07618, EC 1.8.1.4). Catalysed by dihydrolipoyl dehydrogenase: lpdA.

Further reactions
D-Fructose 1,6-bisphosphate => D-Fructose 6-phosphate. D-Fructose 1,6-bisphosphate + H2O <=> D-Fructose 6-phosphate + Orthophosphate (R00762, EC 3.1.3.11). Catalysed by fructose-1,6-bisphosphatase II: glpX (HGI30_20730).
alpha-D-Glucose <=> beta-D-Glucose (R01602, EC 5.1.3.3). Catalysed by aldose 1-epimerase: HGI30_14860, HGI30_19045.
beta-D-Glucose => beta-D-Glucose 6-phosphate. ATP + beta-D-Glucose <=> ADP + beta-D-Glucose 6-phosphate (R01600, EC 2.7.1.2). Catalysed by glucokinase: HGI30_01425, HGI30_03940, HGI30_19575.
alpha-D-Glucose 6-phosphate <=> beta-D-Glucose 6-phosphate (R02739, EC 5.3.1.9). Catalysed by glucose-6-phosphate isomerase: HGI30_06770.
alpha-D-Glucose 6-phosphate <=> beta-D-Fructose 6-phosphate (R02740, EC 5.3.1.9). Catalysed by glucose-6-phosphate isomerase: HGI30_06770.
Pyruvate <=> Phosphoenolpyruvate. ATP + Pyruvate + Orthophosphate <=> AMP + Phosphoenolpyruvate + Diphosphate (R00206, EC 2.7.9.1). Catalysed by pyruvate, orthophosphate dikinase: HGI30_20715.
Acetate => Acetyl-CoA. ATP + Acetate + CoA <=> AMP + Diphosphate + Acetyl-CoA (R00235, EC 6.2.1.1). Catalysed by acetyl-CoA synthetase: acsA (HGI30_13110).
(S)-Lactate <=> Pyruvate. (S)-Lactate + NAD+ <=> Pyruvate + NADH + H+ (R00703, EC 1.1.1.27). Catalysed by L-lactate dehydrogenase: HGI30_21785.
Ethanol <=> Acetaldehyde. Ethanol + NADP+ <=> Acetaldehyde + NADPH + H+ (R00746, EC 1.1.1.2). Catalysed by alcohol dehydrogenase (NADP+): HGI30_14880.
Ethanol <=> Acetaldehyde. Ethanol + NAD+ <=> Acetaldehyde + NADH + H+ (R00754, EC 1.1.1.1). Catalysed by acetaldehyde dehydrogenase / alcohol dehydrogenase: adhE (HGI30_04855).
D-Glucose 1-phosphate <=> alpha-D-Glucose 6-phosphate (R00959, EC 5.4.2.2). Catalysed by phosphoglucomutase: HGI30_21250.
D-Glucose => alpha-D-Glucose 6-phosphate. Protein N(pi)-phospho-L-histidine + D-Glucose <=> Protein histidine + alpha-D-Glucose 6-phosphate (R02738, EC 2.7.1.199). Catalysed by sugar PTS system EIIA component: HGI30_21775.
Salicin => Salicin 6-phosphate. Protein N(pi)-phospho-L-histidine + Salicin <=> Protein histidine + Salicin 6-phosphate (R04394, EC 2.7.1.-). Catalysed by sugar PTS system EIIA component: HGI30_21775.
Salicin 6-phosphate => beta-D-Glucose 6-phosphate. Salicin 6-phosphate + H2O <=> Salicyl alcohol + beta-D-Glucose 6-phosphate (R05134, EC 3.2.1.86). Catalysed by 6-phospho-beta-glucosidase: HGI30_00945, HGI30_08650.
Arbutin => Arbutin 6-phosphate. Protein N(pi)-phospho-L-histidine + Arbutin <=> Protein histidine + Arbutin 6-phosphate (R05132, EC 2.7.1.-). Catalysed by sugar PTS system EIIA component: HGI30_21775.
Arbutin 6-phosphate => beta-D-Glucose 6-phosphate. Arbutin 6-phosphate + H2O <=> Hydroquinone + beta-D-Glucose 6-phosphate (R05133, EC 3.2.1.86). Catalysed by 6-phospho-beta-glucosidase: HGI30_00945, HGI30_08650.

Modules complete in this genome
Glycolysis, core module involving three-carbon compounds (M00002)
Glycolysis (Embden-Meyerhof pathway), glucose => pyruvate (M00001)
Pyruvate oxidation, pyruvate => acetyl-CoA (M00307)
